A KEGG organism pathway
Organism: Helianthus annuus (common sunflower) (Eukaryotes > Plants > Eudicots > Daisy family)
Projected from a reference pathway through KEGG orthologs, so not all of it need apply to this organism.

Reactions
- L-Serine <=> D-Serine (R00589, EC 5.1.1.18). Catalysed by serine racemase: 110864402, 110910645, 110910646, 110910672, 110913297, 110914774.
- D-Cysteine => Pyruvate. D-Cysteine + H2O <=> Hydrogen sulfide + Ammonia + Pyruvate (R01874, EC 4.4.1.15). Catalysed by D-cysteine desulfhydrase: 110895064, 110915076.
- LL-2,6-Diaminoheptanedioate <=> meso-2,6-Diaminoheptanedioate (R02735, EC 5.1.1.7). Catalysed by diaminopimelate epimerase: 110904395.
- meso-2,6-Diaminoheptanedioate => L-Lysine. meso-2,6-Diaminoheptanedioate <=> L-Lysine + CO2 (R00451, EC 4.1.1.20). Catalysed by diaminopimelate decarboxylase: 110938207.

Compounds on the reference map, across all species
Pyruvate; L-Glutamate; 2-Oxoglutarate; Oxaloacetate; Glycine; L-Alanine; L-Lysine; L-Aspartate; L-Arginine; L-Glutamine; L-Serine; L-Methionine; L-Ornithine; L-Phenylalanine; Acetaldehyde; L-Cysteine; D-Alanine; Putrescine; L-Histidine; L-Proline; Phenylpyruvate; L-Threonine; D-Glutamate; D-Aspartate; 5-Aminopentanoate; 2,5-Dioxopentanoate; D-Ornithine; N-Acetyl-L-glutamate; LL-2,6-Diaminoheptanedioate; meso-2,6-Diaminoheptanedioate; UDP-N-acetylmuramoyl-L-alanyl-D-glutamate; D-Lysine; D-Serine; D-Proline; D-Arginine; D-Cysteine; D-Glutamine; D-Threonine; D-Methionine; D-Alanyl-D-alanine; 5-Amino-2-oxopentanoic acid; Hydroxyproline; 4-Methylthio-2-oxobutanoic acid; Bacitracin; Cadaverine; D-Lombricine; 5-Oxo-D-proline; D-Phenylalanine; N-Phospho-D-lombricine; 6-Amino-2-oxohexanoate; 2-Amino-4-oxopentanoic acid; cis-4-Hydroxy-D-proline; 1-Pyrroline-2-carboxylate; 5-Guanidino-2-oxopentanoate; 5-D-Glutamyl-D-glutamyl-peptide; (2R,4S)-2,4-Diaminopentanoate; O-D-Alanyl-poly(ribitol phosphate); 1-Pyrroline-4-hydroxy-2-carboxylate; D-Alanyl-alanyl-poly(glycerolphosphate); (2R,5S)-2,5-Diaminohexanoate; N-Acetyl-D-phenylalanine; 2-Amino-5-oxohexanoate; Linatine; 2-Oxo-4-hydroxy-5-aminovalerate; Pyrrole-2-carboxylate; D-Histidine; Staphylopine; (2S)-2-Amino-4-{[(1R)-1-carboxy-2-(1H-imidazol-4-yl)ethyl]amino}butanoate; N-Acetyl-D-glutamate

Name of this pathway: D-Amino acid metabolism - Helianthus annuus (common sunflower)
KEGG pathway han00470
Class: Metabolism > Metabolism of other amino acids

Related pathways
- Glycolysis / Gluconeogenesis; Citrate cycle (TCA cycle); Alanine, aspartate and glutamate metabolism; Glycine, serine and threonine metabolism; Cysteine and methionine metabolism; Lysine biosynthesis; Lysine degradation; Arginine and proline metabolism; Histidine metabolism; Phenylalanine metabolism; Pyruvate metabolism
